# Protein modification > phosphorylation > protein serine/threonine phosphatase superfamily > PPP Fe-Zn-dependent phosphatase families > PP2A-class  phosphatase complexes > regulatory component B

Organism: Lactuca sativa
Source: MapMan bin assignment (PLAZA 5.0)

Genes assigned to this bin (5):
- Lsat_1_v5_gn_1_36320
- Lsat_1_v5_gn_3_24241
- Lsat_1_v5_gn_4_95740
- Lsat_1_v5_gn_5_133880
- Lsat_1_v5_gn_5_15200

Identifier: 18.4.25.1.2.2
Parent bin: Protein modification > phosphorylation > protein serine/threonine phosphatase superfamily > PPP Fe-Zn-dependent phosphatase families > PP2A-class  phosphatase complexes
